A KEGG organism pathway
Organism: Thiobacillus denitrificans (Prokaryotes > Bacteria > Betaproteobacteria > Thiobacillus)
Genes are placed on KEGG's reference pathway by orthology. The organism may not use every step.

## Genes
  Tbd_0089: Exonuclease [K02342; EC 2.7.7.7]
  Tbd_0827: DNA polymerase III, epsilon subunit [K02342; EC 2.7.7.7]
  Tbd_1662: DNA polymerase III, epsilon subunit [K02342; EC 2.7.7.7]
  Tbd_0858: DNA polymerase III, alpha subunit [K02337; EC 2.7.7.7]
  Tbd_0515: DNA polymerase subunits gamma and tau [K02343; EC 2.7.7.7]
  Tbd_1542: DNA polymerase III delta prime subunit [K02341; EC 2.7.7.7]
  Tbd_2443: DNA polymerase III, delta subunit [K02340; EC 2.7.7.7]
  Tbd_0579: putative DNA polymerase III chi subunit [K02339; EC 2.7.7.7]
  Tbd_0002: DNA polymerase III, beta chain [K02338; EC 2.7.7.7]
  Tbd_2068: DnaB helicase [K02314; EC 5.6.2.3]
  Tbd_2101: DnaB helicase [K02314; EC 5.6.2.3]
  Tbd_2387: DNA primase [K02316; EC 2.7.7.101]
  Tbd_0438: Single-strand binding protein [K03111]
  Tbd_1663: ribonuclease HI [K03469; EC 3.1.26.4]
  Tbd_0799: ribonuclease H [K03470; EC 3.1.26.4]
  Tbd_2453: DNA polymerase A [K02335; EC 2.7.7.7]
  Tbd_0624: NAD-dependent DNA ligase [K01972; EC 6.5.1.2]

The pathway described above: DNA replication - Thiobacillus denitrificans
KEGG pathway tbd03030
Class: Genetic Information Processing > Replication and repair

A complex network of interacting proteins and enzymes is required for DNA replication. Generally, DNA replication follows a multistep enzymatic pathway. At the DNA replication fork, a DNA helicase (DnaB or MCM complex) precedes the DNA synthetic machinery and unwinds the duplex parental DNA in cooperation with the SSB or RPA. On the leading strand, replication occurs continuously in a 5 to 3 direction, whereas on the lagging strand, DNA replication occurs discontinuously by synthesis and joining of short Okazaki fragments. In prokaryotes, the leading strand replication apparatus consists of a DNA polymerase (pol III core), a sliding clamp (beta), and a clamp loader (gamma delta complex). The DNA primase (DnaG) is needed to form RNA primers. Normally, during replication of the lagging-strand DNA template, an RNA primer is removed either by an RNase H or by the 5 to 3 exonuclease activity of DNA pol I, and the DNA ligase joins the Okazaki fragments. In eukaryotes, three DNA polymerases (alpha, delta, and epsilon) have been identified. DNA primase forms a permanent complex with DNA polymerase alpha. PCNA and RFC function as a clamp and a clamp loader. FEN 1 and RNase H1 remove the RNA from the Okazaki fragments and DNA ligase I joins the DNA.
